# Chromatin organisation > DNA methylation > RNA-directed DNA methylation (RdDM) pathway > RNA polymerase-IV/V auxiliary factor (RDM4)

Organism: Ananas comosus
Source: MapMan bin assignment (PLAZA 5.0)

Genes assigned to this bin (1):
- Aco012515

Identifier: 12.5.1.6
Parent bin: Chromatin organisation > DNA methylation > RNA-directed DNA methylation (RdDM) pathway
